# Autophagy - animal - Anolis sagrei ordinatus (Brown anole)
KEGG pathway asao04140
Organism: Anolis sagrei ordinatus (Brown anole) (Eukaryotes > Animals > Reptiles > Squamata)
Projected from a reference pathway through KEGG orthologs, so not all of it need apply to this organism.
Class: Cellular Processes > Transport and catabolism

Autophagy (or macroautophagy) is a cellular catabolic pathway involving in protein degradation, organelle turnover, and non-selective breakdown of cytoplasmic components, which is evolutionarily conserved among eukaryotes and exquisitely regulated. This progress initiates with production of the autophagosome, a double-membrane intracellular structure of reticular origin that engulfs cytoplasmic contents and ultimately fuses with lysosomes for cargo degradation. Autophagy is regulated in response to extra- or intracellular stress and signals such as starvation, growth factor deprivation and ER stress. Constitutive level of autophagy plays an important role in cellular homeostasis and maintains quality control of essential cellular components.

Interactions and regulation (reference wiring, genes placed by orthology):
  The complex of IGF1R + INS activates IRS1 group (IRS1, IRS4, IRS2, 132777483 [IRS1]).
  The complex of IGF1R + INS indirectly activates HRAS group (HRAS, KRAS, NRAS, MRAS, RRAS2, RRAS, 132777938 [KRAS], 132779477 [RRAS2]).
  IRS1 group activates PIK3CD group (PIK3CD, PIK3CA, PIK3CB, PIK3R1, PIK3R3, PIK3R2, 132777499 [PIK3CA_B_D]).
  PIK3CD group activates Phosphatidylinositol-3,4,5-trisphosphate by phosphorylation.
  Phosphatidylinositol-3,4,5-trisphosphate activates PDPK1.
  PDPK1 activates AKT3/AKT1/AKT2 by phosphorylation.
  AKT3/AKT1/AKT2 inhibits the complex of TSC2 + TSC1 by phosphorylation.
  The complex of TSC2 + TSC1 inhibits RHEB.
  RHEB activates the complex of RPTOR + DEPTOR/132773045 [DEPTOR] + MTOR + AKT1S1 + MLST8.
  The complex of RPTOR + DEPTOR/132773045 [DEPTOR] + MTOR + AKT1S1 + MLST8 activates IGBP1 and RPS6KB1/RPS6KB2.
  The complex of RPTOR + DEPTOR/132773045 [DEPTOR] + MTOR + AKT1S1 + MLST8 inhibits ULK1/ULK2 and ATG13 by phosphorylation.
  RPS6KB1/RPS6KB2 indirectly inhibits IRS1 group.
  IGBP1 activates PPP2CB/PPP2CA.
  PPP2CB/PPP2CA inhibits ULK1/ULK2 by dephosphorylation.
  ULK1/ULK2 activates ATG2B/ATG2A, RB1CC1, ATG13, BECN1, AMBRA1 and SMCR8 by phosphorylation.
  ULK1/ULK2 activates ATG14.
  ULK1/ULK2 binds ATG101.
  ATG13 activates ATG9A/ATG9B, ATG14 and VMP1.
  ATG13 binds RB1CC1 and ATG101.
  RB1CC1 activates ATG16L1/ATG16L2.
  VMP1 activates BECN1.
  BECN1 activates NRBF2 and PIK3C3.
  NRBF2 activates PIK3C3.
  PIK3C3 activates 1-Phosphatidyl-D-myo-inositol by phosphorylation.
  ATG14 activates NRBF2.
  ATG14 binds BECN1.
  ATG2B/ATG2A binds WIPI1 group (WIPI1, WIPI2, WDR45, WDR45B).
  WIPI1 group activates ATG16L1/ATG16L2.
  AMBRA1 activates BECN1 by phosphorylation.
  AMBRA1 activates TRAF6.
  TRAF6 activates ULK1/ULK2 by ubiquitination.
  HRAS group indirectly activates PDPK1.
  HRAS group activates RAF1.
  RAF1 activates MAP2K1/MAP2K2 by phosphorylation.
  MAP2K1/MAP2K2 activates MAPK3/MAPK1 by phosphorylation.
  MAPK3/MAPK1 activates the complex of TSC2 + TSC1 by phosphorylation.
  PTEN inhibits Phosphatidylinositol-3,4,5-trisphosphate by dephosphorylation.
  DEPTOR/132773045 [DEPTOR] inhibits MTOR.
  The complex of TBK1 + TANK activates SMCR8 by phosphorylation.
  The complex of C9orf72 + WDR41 + SMCR8 activates RAB8A/RAB39B.
  RAB8A/RAB39B binds GDP.
  RAB8A/RAB39B binds GTP.
  RAB8A/RAB39B activates SQSTM1.
  RAB1A/132764620 [RAB1A] activates C9orf72.
  C9orf72 binds ULK1/ULK2, ATG13 and RB1CC1.
  HIF1A indirectly activates DDIT4 and BNIP3/132777142 [BNIP3].
  BNIP3/132777142 [BNIP3] inhibits RHEB and the complex of BCL2 + BCL2L1.
  The complex of BCL2 + BCL2L1 inhibits BECN1.
  DDIT4 activates the complex of TSC2 + TSC1.
  PRKCD activates MAPK9/MAPK8/MAPK10.
  MAPK9/MAPK8/MAPK10 inhibits the complex of BCL2 + BCL2L1 by phosphorylation.
  The complex of 132762907 [RRAGA_B] + RRAGD/RRAGC activates the complex of RPTOR + DEPTOR/132773045 [DEPTOR] + MTOR + AKT1S1 + MLST8.
  MLST8 binds MTOR.
  STK11 activates PRKAA1/PRKAA2 by phosphorylation.
  PRKAA1/PRKAA2 activates the complex of TSC2 + TSC1 by phosphorylation.
  PRKAA1/PRKAA2 inhibits RPTOR by phosphorylation.
  RPTOR binds MTOR.
  CAMKK2 activates PRKAA1/PRKAA2 by phosphorylation.
  MAP3K7 activates PRKAA1/PRKAA2 by phosphorylation.
  PRKACB/132768719 [PKA] inhibits PRKAA1/PRKAA2, ULK1/ULK2, ATG13 and GABARAPL1 group (GABARAPL1, GABARAP, MAP1LC3C, MAP1LC3A, MAP1LC3B, 132782913 [GABARAP], 132782928 [GABARAP], 132766588 [MAP1LC]) by phosphorylation.
  PRKACB/132768719 [PKA] activates AKT1S1 by phosphorylation.
  AKT1S1 inhibits MTOR and RPTOR.
  ITPR1 inhibits BECN1.
  TP53INP2 activates VMP1 and GABARAPL1 group.
  STX17 activates ATG14.
  SUPT20H activates ATG9A/ATG9B.
  SH3GLB1 activates UVRAG and ATG9A/ATG9B.
  UVRAG indirectly inhibits ATG14.
  UVRAG activates RUBCN and BECN1.
  RUBCN indirectly inhibits PIK3C3.
  ERN1/ERN2 indirectly activates MAPK9/MAPK8/MAPK10.
  EIF2AK3 phosphorylates EIF2S1.
  EIF2AK4 phosphorylates EIF2S1.
  DAPK1/DAPK3/132764295 [DAPK] activates BECN1 by phosphorylation.
  BAD inhibits the complex of BCL2 + BCL2L1.
  HMGB1 activates BECN1.
  PIK3R4 activates PIK3C3.
  MTMR4/MTMR3 inhibits 1-Phosphatidyl-1D-myo-inositol 3-phosphate by dephosphorylation.
  1-Phosphatidyl-1D-myo-inositol 3-phosphate activates WIPI1 group and ZFYVE1.
  MTMR14 inhibits 1-Phosphatidyl-1D-myo-inositol 3-phosphate by dephosphorylation.
  ATG7 activates ATG12 and GABARAPL1 group.
  ATG12 binds ATG5.
  ATG10 activates ATG12.
  ATG16L1/ATG16L2 binds the complex of ATG5 + ATG12.
  RAB33B activates ATG16L1/ATG16L2.
  The complex of ATG12 + ATG5 + ATG16L1/ATG16L2 activates ATG3.
  The complex of ATG12 + ATG5 + ATG16L1/ATG16L2 indirectly activates GABARAPL1 group.
  ATG3 activates GABARAPL1 group.
  PRKCQ indirectly activates GABARAPL1 group.
  ATG4A group (ATG4A, ATG4D, ATG4B, ATG4C) activates GABARAPL1 group.
  CFLAR inhibits ATG3.
  Phosphatidylethanolamine binds GABARAPL1 group.
  GABARAPL1 group binds SQSTM1 group (SQSTM1, NBR1, CALCOCO2, TAX1BP1, WDFY3, 132776508 [OPTN], 132777217 [OPTN]).
  SQSTM1 group binds UBA52 group (UBA52, RPS27A, UBB, UBC, 132771197 [RP-L40e], 132781369 [RP-L40e], 132765373 [RP-S27Ae]).
  STX17 binds SNAP29.
  SNAP29 binds VAMP8.
  YKT6 binds SNAP29.
  SNAP29 binds STX7.
  GABARAPL1 group binds EPG5, PLEKHM1, VPS11 group (VPS11, VPS16, VPS18, VPS33A, VPS39, VPS41), BIRC6 and GORASP2/GORASP1.
  EPG5 binds RAB7A/RAB7B/132767843 [RAB7A].
  GORASP2/GORASP1 binds LAMP2/LAMP1.
  VPS11 group binds RAB7A/RAB7B/132767843 [RAB7A].
  PLEKHM1 binds RAB7A/RAB7B/132767843 [RAB7A].

Genes:
  RRAGD (132760794): ras-related GTP-binding protein D [K16186]
  MAP3K7 (132760802): mitogen-activated protein kinase kinase kinase 7 isoform X1 [K04427; EC 2.7.11.25]
  ATG5 (132760832): autophagy protein 5 [K08339]
  STX7 (132760977): syntaxin-7 [K08488]
  ATG14 (132761045): beclin 1-associated autophagy-related key regulator [K17889]
  AKT3 (132761223): RAC-gamma serine/threonine-protein kinase isoform X1 [K04456; EC 2.7.11.1]
  BIRC6 (132761271): baculoviral IAP repeat-containing protein 6 isoform X1 [K10586; EC 2.3.2.23]
  HIF1A (132761341): hypoxia-inducible factor 1-alpha isoform X1 [K08268]
  RPS27A (132761584): ubiquitin-ribosomal protein eS31 fusion protein [K02977]
  AKT1 (132761597): RAC-alpha serine/threonine-protein kinase [K04456; EC 2.7.11.1]
  CTSB (132761610): cathepsin B [K01363; EC 3.4.22.1]
  INS (132761878): insulin [K04526]
  MAP1LC3C (132762090): microtubule-associated proteins 1A/1B light chain 3C [K10435]
  MAP2K1 (132762408): dual specificity mitogen-activated protein kinase kinase 1 [K04368; EC 2.7.12.2]
  IGF1R (132762556): insulin-like growth factor 1 receptor [K05087; EC 2.7.10.1]
  ATG2B (132762759): autophagy-related protein 2 homolog B isoform X1 [K17906]
  IGBP1 (132762815): immunoglobulin-binding protein 1 isoform X1 [K17606]
  132762907: Ras-related GTP-binding protein A/B [K16185]
  IRS4 (132762950): insulin receptor substrate 4 [K07187]
  ATG4A (132762951): cysteine protease ATG4A isoform X1 [K08342; EC 3.4.22.-]
  RAB39B (132762959): ras-related protein Rab-39B [K07925]
  LAMP2 (132763062): lysosome-associated membrane glycoprotein 2 isoform X1 [K06528]
  ULK2 (132763268): serine/threonine-protein kinase ULK2 isoform X1 [K08269; EC 2.7.11.1]
  VMP1 (132763366): vacuole membrane protein 1 [K21248]
  RPS6KB1 (132763369): ribosomal protein S6 kinase beta-1 [K04688; EC 2.7.11.1]
  UBC (132763404): polyubiquitin-C [K08770]
  MTMR4 (132763421): myotubularin-related protein 4 isoform X1 [K18082; EC 3.1.3.48, 3.1.3.64, 3.1.3.95]
  TSC1 (132763552): hamartin [K07206]
  132764295: death-associated protein kinase 2-like [K08803; EC 2.7.11.1]
  BAD (132764441): bcl2-associated agonist of cell death [K02158]
  ATG2A (132764559): autophagy-related protein 2 homolog A [K17906]
  132764620: Ras-related protein Rab-1A [K07874]
  MTOR (132764798): serine/threonine-protein kinase mTOR isoform X1 [K07203; EC 2.7.11.1]
  PIK3CD (132764817): phosphatidylinositol 4,5-bisphosphate 3-kinase catalytic subunit delta isoform [K00922; EC 2.7.1.153]
  132765373: ubiquitin-ribosomal protein eS31 fusion protein-like [K02977]
  EIF2AK4 (132765890): eIF-2-alpha kinase GCN2 [K16196; EC 2.7.11.1]
  VPS18 (132766234): vacuolar protein sorting-associated protein 18 homolog [K20181]
  VPS39 (132766537): vam6/Vps39-like protein isoform X1 [K20183]
  132766588: microtubule-associated protein 1 light chain [K10435]
  PIK3C3 (132766840): phosphatidylinositol 3-kinase catalytic subunit type 3 [K00914; EC 2.7.1.137]
  EPG5 (132766845): ectopic P granules protein 5 homolog [K23883]
  ZFYVE1 (132766919): zinc finger FYVE domain-containing protein 1 isoform X1 [K17603]
  PRKAA1 (132766947): 5'-AMP-activated protein kinase catalytic subunit alpha-1 [K07198; EC 2.7.11.31]
  PIK3R1 (132767034): phosphatidylinositol 3-kinase regulatory subunit alpha isoform X1 [K02649]
  WDR41 (132767056): WD repeat-containing protein 41 [K23610]
  ATG10 (132767117): ubiquitin-like-conjugating enzyme ATG10 [K17888]
  ATG12 (132767222): ubiquitin-like protein ATG12 [K08336]
  CTSL (132767303): procathepsin L [K01365; EC 3.4.22.15]
  DAPK1 (132767306): death-associated protein kinase 1 [K08803; EC 2.7.11.1]
  C9orf72 (132767488): guanine nucleotide exchange factor C9orf72 homolog [K23609]
  EIF2S1 (132767498): eukaryotic translation initiation factor 2 subunit 1 [K03237]
  WIPI1 (132767755): WD repeat domain phosphoinositide-interacting protein 1 [K17908]
  ERN1 (132767790): serine/threonine-protein kinase/endoribonuclease IRE1 [K08852; EC 2.7.11.1, 3.1.26.-]
  WDR45 (132767800): WD repeat domain phosphoinositide-interacting protein 4 [K22991]
  132767843: Ras-related protein Rab-7A [K07897; EC 3.6.5.2]
  SUPT20H (132767961): transcription factor SPT20 homolog isoform X1 [K21245]
  GABARAPL1 (132767967): gamma-aminobutyric acid receptor-associated protein-like 1 [K08341]
  ATG4D (132767993): cysteine protease ATG4D [K08342; EC 3.4.22.-]
  ATG13 (132768122): autophagy-related protein 13 isoform X1 [K08331]
  PPP2CB (132768146): serine/threonine-protein phosphatase 2A catalytic subunit beta isoform [K04382; EC 3.1.3.16]
  AMBRA1 (132768158): activating molecule in BECN1-regulated autophagy protein 1 isoform X1 [K17985]
  ATG101 (132768306): autophagy-related protein 101 [K19730]
  RPTOR (132768436): regulatory-associated protein of mTOR isoform X1 [K07204]
  WDR45B (132768502): WD repeat domain phosphoinositide-interacting protein 3 [K22991]
  TRAF6 (132768609): TNF receptor-associated factor 6 [K03175; EC 2.3.2.27]
  132768719: cAMP-dependent protein kinase catalytic subunit alpha-like [K04345; EC 2.7.11.11]
  PPP2CA (132768883): serine/threonine-protein phosphatase 2A catalytic subunit alpha isoform isoform X1 [K04382; EC 3.1.3.16]
  MAPK9 (132768923): mitogen-activated protein kinase 9 isoform X1 [K04440; EC 2.7.11.24]
  SQSTM1 (132768938): sequestosome-1 isoform X1 [K14381]
  PRKCD (132769200): protein kinase C delta type isoform X1 [K06068; EC 2.7.11.13]
  ATG7 (132769220): ubiquitin-like modifier-activating enzyme ATG7 isoform X1 [K08337]
  RAF1 (132769229): RAF proto-oncogene serine/threonine-protein kinase isoform X1 [K04366; EC 2.7.11.1]
  RAB7A (132769312): ras-related protein Rab-7a [K07897; EC 3.6.5.2]
  ITPR1 (132769383): inositol 1,4,5-trisphosphate receptor type 1 [K04958]
  MTMR14 (132769481): myotubularin-related protein 14 isoform X1 [K18086; EC 3.1.3.64, 3.1.3.95]
  RUBCN (132770381): run domain Beclin-1-interacting and cysteine-rich domain-containing protein isoform X1 [K19330]
  RRAS2 (132770484): ras-related protein R-Ras2 [K07830]
  PIK3CA (132770492): phosphatidylinositol 4,5-bisphosphate 3-kinase catalytic subunit alpha isoform [K00922; EC 2.7.1.153]
  IRS1 (132770665): insulin receptor substrate 1 [K16172]
  PIK3CB (132770694): phosphatidylinositol 4,5-bisphosphate 3-kinase catalytic subunit beta isoform isoform X1 [K00922; EC 2.7.1.153]
  ATG4B (132770724): cysteine protease ATG4B [K08342; EC 3.4.22.-]
  ATG16L1 (132770799): autophagy-related protein 16-1 isoform X1 [K17890]
  BNIP3 (132771061): BCL2/adenovirus E1B 19 kDa protein-interacting protein 3 [K15464]
  CTSD (132771108): cathepsin D [K01379; EC 3.4.23.5]
  PTEN (132771126): phosphatidylinositol 3,4,5-trisphosphate 3-phosphatase and dual-specificity protein phosphatase PTEN [K01110; EC 3.1.3.16, 3.1.3.48, 3.1.3.67]
  DDIT4 (132771152): DNA damage-inducible transcript 4 protein [K08270]
  132771197: ubiquitin [K02927]
  NRBF2 (132771212): nuclear receptor-binding factor 2 isoform X1 [K21246]
  MAPK8 (132771385): mitogen-activated protein kinase 8 isoform X1 [K04440; EC 2.7.11.24]
  HRAS (132771520): GTPase HRas [K02833]
  LAMP1 (132771522): lysosome-associated membrane glycoprotein 1 [K06528]
  ATG3 (132772051): ubiquitin-like-conjugating enzyme ATG3 [K08343]
  HMGB1 (132772108): high mobility group protein B1 [K10802]
  UVRAG (132772294): UV radiation resistance-associated gene protein isoform X1 [K21249]
  ATG16L2 (132772334): protein Atg16l2 [K20868]
  BCL2L1 (132772984): bcl-2-like protein 1 [K04570]
  132773045: DEP domain-containing mTOR-interacting protein [K20402]
  TP53INP2 (132773233): tumor protein p53-inducible nuclear protein 2 isoform X1 [K21247]
  MAP1LC3A (132773234): microtubule-associated proteins 1A/1B light chain 3A [K10435]
  RPS6KB2 (132773269): ribosomal protein S6 kinase beta-2 [K04688; EC 2.7.11.1]
  NRAS (132773340): GTPase NRas [K07828]
  RAB7B (132773614): ras-related protein Rab-7b [K07898]
  ATG9A (132773673): autophagy-related protein 9A isoform X1 [K17907]
  PIK3R3 (132773868): phosphatidylinositol 3-kinase regulatory subunit gamma isoform X1 [K02649]
  PRKAA2 (132773975): 5'-AMP-activated protein kinase catalytic subunit alpha-2 [K07198; EC 2.7.11.31]
  ATG4C (132774002): cysteine protease ATG4C [K08342; EC 3.4.22.-]
  PRKACB (132774078): cAMP-dependent protein kinase catalytic subunit beta isoform X1 [K04345; EC 2.7.11.11]
  SH3GLB1 (132774108): endophilin-B1 isoform X1 [K11248]
  MRAS (132774263): ras-related protein M-Ras [K07831]
  BCL2 (132774529): apoptosis regulator Bcl-2 [K02161]
  RB1CC1 (132774821): RB1-inducible coiled-coil protein 1 isoform X1 [K17589]
  DEPTOR (132775082): DEP domain-containing mTOR-interacting protein [K20402]
  STX17 (132775161): syntaxin-17 [K08491]
  PRKCQ (132775688): protein kinase C theta type [K18052; EC 2.7.11.13]
  KRAS (132775705): GTPase KRas isoform X1 [K07827]
  TBK1 (132776194): serine/threonine-protein kinase TBK1 isoform X1 [K05410; EC 2.7.11.10]
  TANK (132776297): TRAF family member-associated NF-kappa-B activator [K12650]
  132776508: optineurin [K19946]
  GORASP2 (132776827): Golgi reassembly-stacking protein 2 [K26797]
  RAB33B (132776844): ras-related protein Rab-33B [K07920]
  MAPK10 (132777024): mitogen-activated protein kinase 10 isoform X1 [K04440; EC 2.7.11.24]
  WDFY3 (132777026): WD repeat and FYVE domain-containing protein 3 isoform X1 [K22262]
  VPS16 (132777115): vacuolar protein sorting-associated protein 16 homolog [K20180]
  132777142: BCL2\/adenovirus E1B 19 kDa protein-interacting protein 3-like [K15464]
  132777217: optineurin [K19946]
  132777483: insulin receptor substrate 1 [K16172]
  132777499: phosphatidylinositol 4,5-bisphosphate 3-kinase catalytic subunit alpha isoform-like isoform X1 [K00922; EC 2.7.1.153]
  GABARAP (132777541): gamma-aminobutyric acid receptor-associated protein [K08341]
  MAPK3 (132777818): mitogen-activated protein kinase 3 [K04371; EC 2.7.11.24]
  132777938: GTPase KRas [K07827]
  AKT1S1 (132777947): proline-rich AKT1 substrate 1 [K16184]
  132777955: cathepsin D-like [K01379; EC 3.4.23.5]
  RRAS (132778112): ras-related protein R-Ras isoform X1 [K07830]
  CALCOCO2 (132778169): calcium-binding and coiled-coil domain-containing protein 2 [K21348]
  PLEKHM1 (132778356): pleckstrin homology domain-containing family M member 1 isoform X1 [K23282]
  NBR1 (132778369): next to BRCA1 gene 1 protein isoform X1 [K17987]
  BECN1 (132778383): beclin-1 [K08334]
  EIF2AK3 (132778425): eukaryotic translation initiation factor 2-alpha kinase 3 isoform X1 [K08860; EC 2.7.11.1]
  VPS41 (132778547): vacuolar protein sorting-associated protein 41 homolog isoform X1 [K20184]
  PIK3R4 (132778636): phosphoinositide 3-kinase regulatory subunit 4 [K08333; EC 2.7.11.1]
  TAX1BP1 (132778731): tax1-binding protein 1 isoform X1 [K21347]
  RHEB (132778991): GTP-binding protein Rheb [K07208]
  GORASP1 (132779000): Golgi reassembly-stacking protein 1 [K26797]
  ATG9B (132779097): autophagy-related protein 9B isoform X1 [K17907]
  132779477: Ras-related protein R-Ras2 [K07830]
  CFLAR (132779618): CASP8 and FADD-like apoptosis regulator [K04724]
  UBB (132779784): LOW QUALITY PROTEIN: polyubiquitin-B [K08770]
  AKT2 (132780129): RAC-beta serine/threonine-protein kinase [K04456; EC 2.7.11.1]
  RRAGC (132780342): ras-related GTP-binding protein C [K16186]
  RAB1A (132780650): ras-related protein Rab-1A [K07874]
  STK11 (132780931): serine/threonine-protein kinase STK11 [K07298; EC 2.7.11.1]
  RAB8A (132780952): ras-related protein Rab-8A [K07901]
  PIK3R2 (132780959): phosphatidylinositol 3-kinase regulatory subunit beta [K02649]
  IRS2 (132781035): insulin receptor substrate 2 isoform X1 [K07187]
  132781038: procathepsin L-like isoform X1 [K01365; EC 3.4.22.15]
  UBA52 (132781130): ubiquitin-ribosomal protein eL40 fusion protein [K02927]
  132781369: ubiquitin isoform X1 [K02927]
  ULK1 (132781402): serine/threonine-protein kinase ULK1 isoform X1 [K21357; EC 2.7.11.1]
  ERN2 (132781544): serine/threonine-protein kinase/endoribonuclease IRE2 [K08852; EC 2.7.11.1, 3.1.26.-]
  WIPI2 (132781570): WD repeat domain phosphoinositide-interacting protein 2 [K17908]
  MAPK1 (132781607): mitogen-activated protein kinase 1 [K04371; EC 2.7.11.24]
  SNAP29 (132781621): synaptosomal-associated protein 29 [K08509]
  CAMKK2 (132781638): calcium/calmodulin-dependent protein kinase kinase 2 [K07359; EC 2.7.11.17]
  VPS33A (132781655): vacuolar protein sorting-associated protein 33A [K20182]
  MAP2K2 (132781741): dual specificity mitogen-activated protein kinase kinase 2 [K04369; EC 2.7.12.2]
  MTMR3 (132781754): myotubularin-related protein 3 isoform X1 [K18082; EC 3.1.3.48, 3.1.3.64, 3.1.3.95]
  DAPK3 (132781755): death-associated protein kinase 3 [K08803; EC 2.7.11.1]
  PDPK1 (132781891): 3-phosphoinositide-dependent protein kinase 1 [K06276; EC 2.7.11.1]
  MLST8 (132781925): target of rapamycin complex subunit LST8 isoform X1 [K08266]
  TSC2 (132781932): tuberin isoform X1 [K07207]
  SMCR8 (132782107): guanine nucleotide exchange protein SMCR8 [K23611]
  VAMP8 (132782609): vesicle-associated membrane protein 8 isoform X1 [K08512]
  YKT6 (132782662): synaptobrevin homolog YKT6 [K08516]
  VPS11 (132782732): vacuolar protein sorting-associated protein 11 homolog isoform X1 [K20179]
  132782913: gamma-aminobutyric acid receptor-associated protein-like 2 [K08341]
  132782928: gamma-aminobutyric acid receptor-associated protein-like 2 [K08341]
  MAP1LC3B (132783353): microtubule-associated proteins 1A/1B light chain 3B [K10435]

Compounds on the reference map, across all species:
GDP; GTP; Phosphatidylethanolamine; 1-Phosphatidyl-D-myo-inositol; 1-Phosphatidyl-1D-myo-inositol 3-phosphate; Phosphatidylinositol-3,4,5-trisphosphate

Related pathways:
  MAPK signaling pathway; Protein processing in endoplasmic reticulum; Lysosome; mTOR signaling pathway; Insulin signaling pathway
